Sulfur metabolism - Trichodesmium erythraeum
KEGG pathway ter00920
Organism: Trichodesmium erythraeum (Prokaryotes > Bacteria > Cyanobacteriota > Trichodesmium)
Genes are placed on KEGG's reference pathway by orthology. The organism may not use every step.
Class: Metabolism > Energy metabolism

Assimilatory sulfate reduction, sulfate => H2S (module M00176, complete in this genome):
1. Sulfate <=> Adenylyl sulfate. ATP + Sulfate <=> Diphosphate + Adenylyl sulfate (R00529, EC 2.7.7.4). Catalysed by sulfate adenylyltransferase: Tery_2625.
2. Adenylyl sulfate => 3'-Phosphoadenylyl sulfate. ATP + Adenylyl sulfate <=> ADP + 3'-Phosphoadenylyl sulfate (R00509, EC 2.7.1.25). Catalysed by adenylylsulfate kinase: Tery_3968, Tery_1923.
3. 3'-Phosphoadenylyl sulfate => Sulfite. Thioredoxin + 3'-Phosphoadenylyl sulfate <=> Thioredoxin disulfide + Sulfite + Adenosine 3',5'-bisphosphate (R02021, EC 1.8.4.8). Catalysed by phosphoadenosine phosphosulfate reductase: Tery_2837.
4. Sulfite <=> Hydrogen sulfide. Hydrogen sulfide + 6 Oxidized ferredoxin + 3 H2O <=> Sulfite + 6 Reduced ferredoxin + 6 H+ (R00859, EC 1.8.7.1). Catalysed by sulfite reductase (ferredoxin): Tery_3544.

Cysteine biosynthesis, serine => cysteine (module M00021, complete in this genome):
1. L-Serine => O-Acetyl-L-serine. L-Serine + Acetyl-CoA <=> O-Acetyl-L-serine + CoA (R00586, EC 2.3.1.30). Catalysed by serine O-acetyltransferase: Tery_3017, Tery_4132.
2. O-Acetyl-L-serine + Hydrogen sulfide => L-Cysteine. O-Acetyl-L-serine + Hydrogen sulfide <=> L-Cysteine + Acetate (R00897, EC 2.5.1.47). Catalysed by cysteine synthase: Tery_4742, Tery_1235.

Further reactions:
- Sulfate <=> Adenylyl sulfate. ADP + Sulfate <=> Orthophosphate + Adenylyl sulfate (R00530, EC 2.7.7.5). Catalysed by sulfate adenylyltransferase (ADP) / ATP adenylyltransferase: Tery_0108.
- 3'-Phosphoadenylyl sulfate => Adenylyl sulfate. 3'-Phosphoadenylyl sulfate + H2O <=> Adenylyl sulfate + Orthophosphate (R00508, EC 3.1.3.7). Catalysed by 3'(2'), 5'-bisphosphate nucleotidase: Tery_1792.
- Methanethiol => Dimethyl sulfide. S-Adenosyl-L-methionine + Methanethiol <=> S-Adenosyl-L-homocysteine + Dimethyl sulfide (R11546, EC 2.1.1.334). Catalysed by methanethiol S-methyltransferase: Tery_4814.
- Thiosulfate => Sulfite. Thiosulfate + Cyanide ion <=> Sulfite + Thiocyanate (R01931, EC 2.8.1.1). Catalysed by thiosulfate/3-mercaptopyruvate sulfurtransferase: Tery_0556, Tery_4532.

Modules complete in this genome:
- Cysteine biosynthesis, serine => cysteine (M00021)
- Assimilatory sulfate reduction, sulfate => H2S (M00176)
